MapMan bin: DNA damage response > homologous recombination repair (HR) > Smc5-Smc6 complex > NSE2-SMC5-SMC6 subcomplex > component SMC6
Species: Hordeum vulgare
Database: MapMan bin assignment (PLAZA 5.0)
Identifier: 14.3.6.1.2
Parent bin: DNA damage response > homologous recombination repair (HR) > Smc5-Smc6 complex > NSE2-SMC5-SMC6 subcomplex

Genes assigned to this bin (1):
- Horvu_MOREX_5H01G278800
